EMBL GEMs Gilliamella apicola wkB1: Folate Metabolism
Organism: Gilliamella apicola wkB1
9 reactions and 5 genes.
The model file names no subsystems; reactions are grouped by the subsystem or pathway that their identifiers have in BiGG, VMH, KEGG or MetaCyc, so a group may be only a fragment of its pathway.

1. Formate-tetrahydrofolate ligase, EC 6.3.4.3
   ATP + Formate + 5,6,7,8-Tetrahydrofolate -> 10-Formyltetrahydrofolate + ADP + Phosphate  (cytosol)
   Genes: WP_038517095.1

2. Methenyltetrahydrofolate cyclohydrolase, EC 3.5.4.9
   H2O + 5,10-Methenyltetrahydrofolate <-> 10-Formyltetrahydrofolate + H+  (cytosol)
   Genes: folD or WP_038517095.1

3. Glycolaldehyde dehydrogenase, EC 1.2.1.21
   Glycolaldehyde + H2O + NAD+ -> Glycolate + 2 H+ + NADH  (cytosol)

4. Methylenetetrahydrofolate dehydrogenase (NADP), EC 1.5.1.5
   5,10-Methylenetetrahydrofolate + NADP+ <-> 5,10-Methenyltetrahydrofolate + NADPH  (cytosol)
   Genes: folD or WP_038517095.1

5. Tetrahydrofolate aminomethyltransferase, EC 2.1.2.10
   H2O + 5,10-Methenyltetrahydrofolate -> 5-Formyltetrahydrofolate + H+  (cytosol)
   Genes: glyA

6. Aminomethyltransferase, EC 2.1.2.10
   5-Formyltetrahydrofolate + H+ -> H2O + 5,10-Methenyltetrahydrofolate  (cytosol)
   Genes: GAPWK_RS09940

7. 5,10-methylenetetrahydrofolate reductase (NADH), EC 1.5.1.20
   2 H+ + 5,10-Methylenetetrahydrofolate + NADH -> 5-Methyltetrahydrofolate + NAD+  (cytosol)
   Genes: metF

8. 5,10-methylenetetrahydrofolate reductase (NADH), EC 1.5.1.20
   H+ + 5,10-Methylenetetrahydrofolate + NADH -> 5-Methyltetrahydrofolate + NAD+  (cytosol)
   Genes: metF

9. 5 10 methylenetetrahydrofolatereductase  NADPH, EC 1.5.1.20
   2 H+ + 5,10-Methylenetetrahydrofolate + NADPH -> 5-Methyltetrahydrofolate + NADP+  (cytosol)
   Genes: metF

Genes: GAPWK_RS09940, WP_038517095.1, folD, metF, glyA